Reactions with no subsystem in Hugenholtzia roseola DSM 9546
Subsystem of EMBL GEMs Hugenholtzia roseola DSM 9546, a genome-scale metabolic model of Hugenholtzia roseola DSM 9546. It holds 15 reactions and 12 genes.

1. L-alanine dehydrogenase, EC 1.4.1.1
   H+ + NADH + Ammonium + Pyruvate => L-Alanine + H2O + NAD+  (cytosol)
   Genes: WP_027003068.1

2. Biomass reaction
   0.000215957 10-Formyltetrahydrofolate + 0.497466 L-Alanine + 0.000215957 S-Adenosyl-L-methionine + 0.286451 L-Arginine + 0.233442 L-Asparagine + 0.233442 L-Aspartate + 52.4155 ATP + 0.00504062 Calcium + 0.00504062 Chloride + 0.000557809 CoA + 9.68419e-05 Co2+ + 0.129292 CTP + 0.000686609 Cu2+ + 0.0886878 L-Cysteine + 0.0253397 DATP + 0.0261638 DCTP + 0.0261638 DGTP + 0.0253397 DTTP + 0.000215957 FAD + 0.00650293 Fe2+ + 0.00756142 Fe3+ + 0.254849 L-Glutamine + 0.254849 L-Glutamate + 0.59329 Glycine + 0.208303 GTP + 47.0666 H2O + 0.0917461 L-Histidine + 0.281354 L-Isoleucine + 0.189029 Potassium + 0.436303 L-Leucine + 0.332324 L-Lysine + 0.148832 L-Methionine + 0.00840103 Magnesium + 0.000215957 5,10-Methylenetetrahydrofolate + 0.000669178 Mn2+ + 9.68419e-05 Menaquinol 8 + 0.00177318 NAD+ + 0.000432883 NADP+ + 0.179414 L-Phenylalanine + 0.214074 L-Proline + 0.000215957 Pyridoxal 5'-phosphate + 0.000215957 Riboflavin + 0.208977 L-Serine + 0.004201 Sulfate + 0.000215957 5,6,7,8-Tetrahydrofolate + 0.000215957 Thiamine diphosphate + 0.245675 L-Threonine + 0.0550478 L-Tryptophan + 0.133541 L-Tyrosine + 0.0968419 Undecaprenyl-diphospho-N-acetylmuramoyl-(N-acetylglucosamine)-L-ala-D-glu-meso-2,6-diaminopimeloyl-D-ala-D-ala + 0.139553 UTP + 0.409798 L-Valine + 0.000330231 Zinc => 52.2462 ADP + 52.2462 H+ + 52.242 Phosphate + 0.749462 Diphosphate  (cytosol)

3. Arsenate reductase (thioredoxin), EC 1.20.4.4
   Arsenate + Reduced thioredoxin => Arsenite + H2O + Oxidized thioredoxin  (cytosol)
   Genes: WP_027002706.1

4. Cystathionine b synthase
   L-Homocysteine + L-Serine => H2O + L Cystathionine  (cytosol)

5. Cystathionine g lyase
   H2O + L Cystathionine => 2-Oxobutanoate + L-Cysteine + Ammonium  (cytosol)
   Genes: WP_027001116.1

6. 3 hydroxyacyl CoA dehydratase  3 hydroxydodecanoyl CoA
   (S)-3-Hydroxydodecanoyl-CoA <=> H2O + Trans Dodec 2 enoyl CoA  (cytosol)

7. Glutathione peroxidase
   Oxidized glutathione + 2 H2O <=> 2 Reduced glutathione + Hydrogen peroxide  (extracellular space)
   Genes: WP_035756194.1

8. 3 hydroxyacyl CoA dehydrogenase  acetoacetyl CoA
   Acetoacetyl-CoA + H+ + NADH <=> NAD+ + S 3 Hydroxybutyryl CoA  (cytosol)
   Genes: WP_027001506.1 or WP_051203440.1

9. 3 hydroxyacyl CoA dehydratase  3 hydroxybutanoyl CoA
   S 3 Hydroxybutyryl CoA <=> Crotonoyl-CoA + H2O  (cytosol)

10. Hydroxymethylglutaryl CoA synthase (ir), EC 2.3.3.10
   Acetoacetyl-CoA + Acetyl-CoA + H2O => CoA + H+ + Hydroxymethylglutaryl CoA  (cytosol)

11. Hydroxymethylglutaryl CoA reductase (ir), EC 1.1.1.34
   2 H+ + 2 NADPH + Hydroxymethylglutaryl CoA => CoA + 2 NADP+ + R Mevalonate  (cytosol)
   Genes: WP_027001607.1 or WP_086047907.1

12. IMP cyclohydrolase, EC 3.5.4.10
   5-Formamido-1-(5-phospho-D-ribosyl)imidazole-4-carboxamide => H2O + IMP  (cytosol)
   Genes: WP_027002522.1

13. Nicotinate phosphoribosyltransferase
   Nicotinate D-ribonucleotide + Diphosphate <=> H+ + Nicotinate + 5-Phospho-alpha-D-ribose 1-diphosphate  (cytosol)
   Genes: WP_086047815.1

14. Phosphoglycerate kinase
   3-Phospho-D-glyceroyl phosphate + ADP <=> 3-Phospho-D-glycerate + ATP  (cytosol)
   Genes: WP_027003160.1

15. Phosphoglycerate mutase, EC 5.4.2.12
   3-Phospho-D-glycerate <=> D-Glycerate 2-phosphate  (cytosol)
   Genes: WP_035758122.1